A KEGG organism pathway
Organism: Acinetobacter wuhouensis (Prokaryotes > Bacteria > other Gammaproteobacteria > Acinetobacter)
Derived from the reference map by orthology, which does not show that the pathway is active here.

[Reactions]
- L-Aspartate => 4-Phospho-L-aspartate. ATP + L-Aspartate <=> ADP + 4-Phospho-L-aspartate (R00480, EC 2.7.2.4). Catalysed by aspartate kinase: BEN71_08280.
- Sulfate => Adenylyl sulfate. ATP + Sulfate <=> Diphosphate + Adenylyl sulfate (R00529, EC 2.7.7.4). Catalysed by sulfate adenylyltransferase subunit 1: cysN (BEN71_14690); sulfate adenylyltransferase subunit 2: cysD (BEN71_14695).
- Pyruvate + L-Aspartate 4-semialdehyde => (2S,4S)-4-Hydroxy-2,3,4,5-tetrahydrodipicolinate. L-Aspartate 4-semialdehyde + Pyruvate <=> (2S,4S)-4-Hydroxy-2,3,4,5-tetrahydrodipicolinate + H2O (R10147, EC 4.3.3.7). Catalysed by 4-hydroxy-tetrahydrodipicolinate synthase: BEN71_18575.
- (2S,4S)-4-Hydroxy-2,3,4,5-tetrahydrodipicolinate => 2,3,4,5-Tetrahydrodipicolinate. 2,3,4,5-Tetrahydrodipicolinate + NAD+ + H2O <=> (2S,4S)-4-Hydroxy-2,3,4,5-tetrahydrodipicolinate + NADH + H+ (R04198, EC 1.17.1.8). Catalysed by 4-hydroxy-tetrahydrodipicolinate reductase: BEN71_00960, BEN71_12785.
- (2S,4S)-4-Hydroxy-2,3,4,5-tetrahydrodipicolinate => 2,3,4,5-Tetrahydrodipicolinate. 2,3,4,5-Tetrahydrodipicolinate + NADP+ + H2O <=> (2S,4S)-4-Hydroxy-2,3,4,5-tetrahydrodipicolinate + NADPH + H+ (R04199, EC 1.17.1.8). Catalysed by 4-hydroxy-tetrahydrodipicolinate reductase: BEN71_00960, BEN71_12785.
- (S)-4-Hydroxymandelate => 4-Hydroxyphenylglyoxylate. (S)-4-Hydroxymandelate + Oxygen <=> 4-Hydroxyphenylglyoxylate + Hydrogen peroxide (R06633, EC 1.1.3.46). Catalysed by 4-hydroxymandelate oxidase: BEN71_03430.

[Other genes on the map]
- asd (BEN71_02940): aspartate-semialdehyde dehydrogenase [K00133; EC 1.2.1.11]

This pathway is Monobactam biosynthesis - Acinetobacter wuhouensis.
KEGG pathway awu00261
Class: Metabolism > Biosynthesis of other secondary metabolites
